L-proline degradation into L-glutamate in Rhodococcus tukisamuensis

Class: Amino-acid degradation. Proteins placed by automatic annotation (unreviewed entries).

Sub-pathway: L-glutamate from L-proline
Step 1 of 2: proline dehydrogenase (EC 1.5.5.2). Genes: SAMN05444580_1226 (A0A1G7E248)
  L-proline + a quinone = (S)-1-pyrroline-5-carboxylate + a quinol + H(+) [RHEA:23784]
Step 2 of 2: L-glutamate gamma-semialdehyde dehydrogenase (EC 1.2.1.88). Genes: SAMN05444580_1227 (A0A1G7E274)
  L-glutamate 5-semialdehyde + NAD(+) + H2O = L-glutamate + NADH + 2 H(+) [RHEA:30235]
